# Phytohormone action > brassinosteroid > conjugation and degradation > brassinosteroid acyltransferase (PIZZA)

Organism: Acer truncatum
Source: MapMan bin assignment (PLAZA 5.0)

Genes assigned to this bin (2):
- Atru.chr11.787
- Atru.chr7.2522

Identifier: 11.3.3.4
Parent bin: Phytohormone action > brassinosteroid > conjugation and degradation
